Protein glycosylation in Pteropus alecto

Class: Protein modification. Proteins placed by automatic annotation (unreviewed entries).

Member: alpha-1,3-mannosyl-glycoprotein 2-beta-N-acetylglucosaminyltransferase (EC 2.4.1.101). Genes: PAL_GLEAN10016980 (L5JVU8)
  N(4)-(alpha-D-Man-(1->3)-[alpha-D-Man-(1->3)-[alpha-D-Man-(1->6)]-alpha-D-Man-(1->6)]-beta-D-Man-(1->4)-beta-D-GlcNAc-(1->4)-beta-D-GlcNAc)-L-asparaginyl-[protein] (N-glucan mannose isomer 5A1,2) + UDP-N-acetyl-alpha-D-glucosamine = N(4)-{beta-D-GlcNAc-(1->2)-alpha-D-Man-(1->3)-[alpha-D-Man-(1->3)-[alpha-D-Man-(1->6)]-alpha-D-Man-(1->6)]-beta-D-Man-(1->4)-beta-D-GlcNAc-(1->4)-beta-D-GlcNAc}-L-asparaginyl-[protein] + UDP + H(+) [RHEA:11456]
Member: alpha-1,6-mannosyl-glycoprotein 2-beta-N-acetylglucosaminyltransferase (EC 2.4.1.143). Genes: PAL_GLEAN10013595 (L5JVR5)
  an N(4)-{beta-D-GlcNAc-(1->2)-alpha-D-Man-(1->3)-[alpha-D-Man-(1->6)]-beta-D-Man-(1->4)-beta-D-GlcNAc-(1->4)-beta-D-GlcNAc}-L-asparaginyl-[protein] + UDP-N-acetyl-alpha-D-glucosamine = N(4)-{beta-D-GlcNAc-(1->2)-alpha-D-Man-(1->3)-[beta-D-GlcNAc-(1->2)-alpha-D-Man-(1->6)]-beta-D-Man-(1->4)-beta-D-GlcNAc-(1->4)-beta-D-GlcNAc}-L-asparaginyl-[protein] + UDP + H(+) [RHEA:12941]
Member: glycoprotein 6-alpha-L-fucosyltransferase (EC 2.4.1.68). Genes: PAL_GLEAN10009909 (L5KH98)
  N(4)-{beta-D-GlcNAc-(1->2)-alpha-D-Man-(1->3)-[beta-D-GlcNAc-(1->2)-alpha-D-Man-(1->6)]-beta-D-Man-(1->4)-beta-D-GlcNAc-(1->4)-beta-D-GlcNAc}-L-asparaginyl-[protein] + GDP-beta-L-fucose = an N(4)-{beta-D-GlcNAc-(1->2)-alpha-D-Man-(1->3)-[beta-D-GlcNAc-(1->2)-alpha-D-Man-(1->6)]-beta-D-Man-(1->4)-beta-D-GlcNAc-(1->4)-[alpha-L-Fuc-(1->6)]-beta-D-GlcNAc}-L-asparaginyl-[protein] + GDP + H(+) [RHEA:12985]
Member. Genes: PAL_GLEAN10000903 (L5KRR6)
  ATP + H2O = ADP + phosphate + H(+) [RHEA:13065]
Member: UDP-N-acetylglucosamine--dolichyl-phosphate N-acetylglucosaminephosphotransferase (EC 2.7.8.15). Genes: PAL_GLEAN10001980 (L5KMQ7)
  a di-trans,poly-cis-dolichyl phosphate + UDP-N-acetyl-alpha-D-glucosamine = an N-acetyl-alpha-D-glucosaminyl-diphospho-di-trans,poly-cis-dolichol + UMP [RHEA:13289]
Member: xylosylprotein 4-beta-galactosyltransferase (EC 2.4.1.133). Genes: PAL_GLEAN10016956 (L5JV28)
  3-O-(beta-D-xylosyl)-L-seryl-[protein] + UDP-alpha-D-galactose = 3-O-(beta-D-galactosyl-(1->4)-beta-D-xylosyl)-L-seryl-[protein] + UDP + H(+) [RHEA:15297]
Member: N-acetylgalactosaminide beta-1,3-galactosyltransferase (EC 2.4.1.122). Genes: PAL_GLEAN10021769 (L5KLK3)
  an N-acetyl-alpha-D-galactosaminyl derivative + UDP-alpha-D-galactose = a beta-D-galactosyl-(1->3)-N-acetyl-alpha-D-galactosaminyl derivative + UDP + H(+) [RHEA:15621]
  a 3-O-[N-acetyl-alpha-D-galactosaminyl]-L-threonyl-[protein] + UDP-alpha-D-galactose = a 3-O-[beta-D-galactosyl-(1->3)-N-acetyl-alpha-D-galactosaminyl]-L-threonyl-[protein] + UDP + H(+) [RHEA:56196]
  a 3-O-[N-acetyl-alpha-D-galactosaminyl]-L-seryl-[protein] + UDP-alpha-D-galactose = a 3-O-[beta-D-galactosyl-(1->3)-N-acetyl-alpha-D-galactosaminyl]-L-seryl-[protein] + UDP + H(+) [RHEA:56200]
Member: alpha-1,6-mannosyl-glycoprotein 6-beta-N-acetylglucosaminyltransferase (EC 2.4.1.155). Genes: PAL_GLEAN10025816 (L5JZR1), PAL_GLEAN10025817 (L5K246), PAL_GLEAN10014672 (L5KNB7)
  N(4)-{beta-D-GlcNAc-(1->2)-[beta-D-GlcNAc-(1->4)]-alpha-D-Man-(1->3)-[beta-D-GlcNAc-(1->2)-alpha-D-Man-(1->6)]-beta-D-Man-(1->4)-beta-D-GlcNAc-(1->4)-beta-D-GlcNAc}-L-asparaginyl-[protein] + UDP-N-acetyl-alpha-D-glucosamine = N(4)-{beta-D-GlcNAc-(1->2)-[beta-D-GlcNAc-(1->4)]-alpha-D-Man-(1->3)-[beta-D-GlcNAc-(1->2)-[beta-D-GlcNAc-(1->6)]-alpha-D-Man-(1->6)]-beta-D-Man-(1->4)-beta-D-GlcNAc-(1->4)-beta-D-GlcNAc}-L-asparaginyl-[protein] + UDP + H(+) [RHEA:16921]
Member: N-acetyllactosamine synthase (EC 2.4.1.90); beta-N-acetylglucosaminylglycopeptide beta-1,4-galactosyltransferase (EC 2.4.1.38). Genes: PAL_GLEAN10008300 (L5KF06), PAL_GLEAN10003120 (L5KQU7), PAL_GLEAN10006506 (L5L3Q8)
  N-acetyl-D-glucosamine + UDP-alpha-D-galactose = beta-D-galactosyl-(1->4)-N-acetyl-D-glucosamine + UDP + H(+) [RHEA:17745]
  an N-acetyl-beta-D-glucosaminyl derivative + UDP-alpha-D-galactose = a beta-D-galactosyl-(1->4)-N-acetyl-beta-D-glucosaminyl derivative + UDP + H(+) [RHEA:22932]
  a beta-D-glucosylceramide + UDP-alpha-D-galactose = a beta-D-galactosyl-(1->4)-beta-D-glucosyl-(1<->1)-ceramide + UDP + H(+) [RHEA:62552]
  a neolactoside IV(3)-beta-GlcNAc-nLc4Cer + UDP-alpha-D-galactose = a neolactoside nLc6Cer + UDP + H(+) [RHEA:62548]
Member: N-acetyllactosamine synthase (EC 2.4.1.90); neolactotriaosylceramide beta-1,4-galactosyltransferase (EC 2.4.1.275); beta-N-acetylglucosaminylglycopeptide beta-1,4-galactosyltransferase (EC 2.4.1.38). Genes: PAL_GLEAN10017946 (L5KYB4)
  N-acetyl-D-glucosamine + UDP-alpha-D-galactose = beta-D-galactosyl-(1->4)-N-acetyl-D-glucosamine + UDP + H(+) [RHEA:17745]
  a beta-D-GlcNAc-(1->3)-beta-D-Gal-(1->4)-beta-D-Glc-(1<->1)-Cer(d18:1(4E)) + UDP-alpha-D-galactose = a neolactoside nLc4Cer(d18:1(4E)) + UDP + H(+) [RHEA:31499]
  an N-acetyl-beta-D-glucosaminyl derivative + UDP-alpha-D-galactose = a beta-D-galactosyl-(1->4)-N-acetyl-beta-D-glucosaminyl derivative + UDP + H(+) [RHEA:22932]
  a neolactoside IV(3)-beta-GlcNAc-nLc4Cer + UDP-alpha-D-galactose = a neolactoside nLc6Cer + UDP + H(+) [RHEA:62548]
  a beta-D-glucosylceramide + UDP-alpha-D-galactose = a beta-D-galactosyl-(1->4)-beta-D-glucosyl-(1<->1)-ceramide + UDP + H(+) [RHEA:62552]
Member: N-acetylglucosaminyl-proteoglycan 4-beta-glucuronosyltransferase (EC 2.4.1.225). Genes: PAL_GLEAN10021414 (L5KA62)
  3-O-{alpha-D-GlcNAc-[(1->4)-beta-D-GlcA-(1->4)-alpha-D-GlcNAc](n)-(1->4)-beta-D-GlcA-(1->3)-beta-D-Gal-(1->3)-beta-D-Gal-(1->4)-beta-D-Xyl}-L-seryl-[protein] + UDP-alpha-D-glucuronate = 3-O-{[(1->4)-beta-D-GlcA-(1->4)-alpha-D-GlcNAc](n+1)-(1->4)-beta-D-GlcA-(1->3)-beta-D-Gal-(1->3)-beta-D-Gal-(1->4)-beta-D-Xyl}-L-seryl-[protein] + UDP + H(+) [RHEA:20908]
Member: dolichyl-diphosphooligosaccharide--protein glycotransferase (EC 2.4.99.18). Genes: PAL_GLEAN10007647 (L5KDL5), PAL_GLEAN10012790 (L5L4J4)
  a di-trans,poly-cis-dolichyl diphosphooligosaccharide + L-asparaginyl-[protein] = N(4)-(oligosaccharide-(1->4)-N-acetyl-beta-D-glucosaminyl-(1->4)-N-acetyl-beta-D-glucosaminyl)-L-asparaginyl-[protein] + a di-trans,poly-cis-dolichyl diphosphate + H(+) [RHEA:22980]
Member: galactosylgalactosylxylosylprotein 3-beta-glucuronosyltransferase (EC 2.4.1.135). Genes: PAL_GLEAN10025263 (L5JMK1), PAL_GLEAN10025262 (L5JN29), PAL_GLEAN10011479 (L5KR63), PAL_GLEAN10006593 (L5L2I5)
  3-O-(beta-D-galactosyl-(1->3)-beta-D-galactosyl-(1->4)-beta-D-xylosyl)-L-seryl-[protein] + UDP-alpha-D-glucuronate = 3-O-(beta-D-GlcA-(1->3)-beta-D-Gal-(1->3)-beta-D-Gal-(1->4)-beta-D-Xyl)-L-seryl-[protein] + UDP + H(+) [RHEA:24168]
Member: GDP-Man:Man1GlcNAc2-PP-dolichol alpha-1,3-mannosyltransferase (EC 2.4.1.132); GDP-Man:Man2GlcNAc2-PP-dolichol alpha-1,6-mannosyltransferase (EC 2.4.1.257). Genes: PAL_GLEAN10008006 (L5KPW9)
  a beta-D-Man-(1->4)-beta-D-GlcNAc-(1->4)-alpha-D-GlcNAc-diphospho-di-trans,poly-cis-dolichol + GDP-alpha-D-mannose = an alpha-D-Man-(1->3)-beta-D-Man-(1->4)-beta-D-GlcNAc-(1->4)-alpha-D-GlcNAc-diphospho-di-trans,poly-cis-dolichol + GDP + H(+) [RHEA:29515]
  an alpha-D-Man-(1->3)-beta-D-Man-(1->4)-beta-D-GlcNAc-(1->4)-alpha-D-GlcNAc-diphospho-di-trans,poly-cis-dolichol + GDP-alpha-D-mannose = an alpha-D-Man-(1->3)-[alpha-D-Man-(1->6)]-beta-D-Man-(1->4)-beta-D-GlcNAc-(1->4)-alpha-D-GlcNAc-diphospho-di-trans,poly-cis-dolichol + GDP + H(+) [RHEA:29519]
  an alpha-D-Man-(1->6)-beta-D-Man-(1->4)-beta-D-GlcNAc-(1->4)-alpha-D-GlcNAc-diphospho-di-trans,poly-cis-dolichol + GDP-alpha-D-mannose = an alpha-D-Man-(1->3)-[alpha-D-Man-(1->6)]-beta-D-Man-(1->4)-beta-D-GlcNAc-(1->4)-alpha-D-GlcNAc-diphospho-di-trans,poly-cis-dolichol + GDP + H(+) [RHEA:79027]
  a beta-D-Man-(1->4)-beta-D-GlcNAc-(1->4)-alpha-D-GlcNAc-diphospho-di-trans,poly-cis-dolichol + GDP-alpha-D-mannose = an alpha-D-Man-(1->6)-beta-D-Man-(1->4)-beta-D-GlcNAc-(1->4)-alpha-D-GlcNAc-diphospho-di-trans,poly-cis-dolichol + GDP + H(+) [RHEA:79023]
Member: GDP-Man:Man3GlcNAc2-PP-dolichol alpha-1,2-mannosyltransferase (EC 2.4.1.131). Genes: PAL_GLEAN10005536 (L5KW51)
  an alpha-D-Man-(1->3)-[alpha-D-Man-(1->6)]-beta-D-Man-(1->4)-beta-D-GlcNAc-(1->4)-alpha-D-GlcNAc-diphospho-di-trans,poly-cis-dolichol + 2 GDP-alpha-D-mannose = an alpha-D-Man-(1->2)-alpha-D-Man-(1->2)-alpha-D-Man-(1->3)-[alpha-D-Man-(1->6)]-beta-D-Man-(1->4)-beta-D-GlcNAc-(1->4)-alpha-D-GlcNAc-diphospho-di-trans,poly-cis-dolichol + 2 GDP + 2 H(+) [RHEA:29523]
Member: dolichyl-P-Man:Man5GlcNAc2-PP-dolichol alpha-1,3-mannosyltransferase (EC 2.4.1.258). Genes: PAL_GLEAN10018189 (L5JPR8)
  an alpha-D-Man-(1->2)-alpha-D-Man-(1->2)-alpha-D-Man-(1->3)-[alpha-D-Man-(1->6)]-beta-D-Man-(1->4)-beta-D-GlcNAc-(1->4)-alpha-D-GlcNAc-diphospho-di-trans,poly-cis-dolichol + a di-trans,poly-cis-dolichyl beta-D-mannosyl phosphate = an alpha-D-Man-(1->2)-alpha-D-Man-(1->2)-alpha-D-Man-(1->3)-[alpha-D-Man-(1->3)-alpha-D-Man-(1->6)]-beta-D-Man-(1->4)-beta-D-GlcNAc-(1->4)-alpha-D-GlcNAc-diphospho-di-trans,poly-cis-dolichol + a di-trans,poly-cis-dolichyl phosphate + H(+) [RHEA:29527]
Member: dolichyl-P-Man:Man7GlcNAc2-PP-dolichol alpha-1,6-mannosyltransferase (EC 2.4.1.260). Genes: PAL_GLEAN10004145 (L5K832), PAL_GLEAN10004146 (L5KAK5)
  an alpha-D-Man-(1->2)-alpha-D-Man-(1->2)-alpha-D-Man-(1->3)-[alpha-D-Man-(1->2)-alpha-D-Man-(1->3)-alpha-D-Man-(1->6)]-beta-D-Man-(1->4)-beta-D-GlcNAc-(1->4)-alpha-D-GlcNAc-diphospho-di-trans,poly-cis-dolichol + a di-trans,poly-cis-dolichyl beta-D-mannosyl phosphate = an alpha-D-Man-(1->2)-alpha-D-Man-(1->2)-alpha-D-Man-(1->3)-[alpha-D-Man-(1->2)-alpha-D-Man-(1->3)-[alpha-D-Man-(1->6)]-alpha-D-Man-(1->6)]-beta-D-Man-(1->4)-beta-D-GlcNAc-(1->4)-alpha-D-GlcNAc-diphospho-di-trans,poly-cis-dolichol + a di-trans,poly-cis-dolichyl phosphate + H(+) [RHEA:29535]
Member: dolichyl-P-Glc:Man9GlcNAc2-PP-dolichol alpha-1,3-glucosyltransferase (EC 2.4.1.267). Genes: PAL_GLEAN10023824 (L5K3T0)
  an alpha-D-Man-(1->2)-alpha-D-Man-(1->2)-alpha-D-Man-(1->3)-[alpha-D-Man-(1->2)-alpha-D-Man-(1->3)-[alpha-D-Man-(1->2)-alpha-D-Man-(1->6)]-alpha-D-Man-(1->6)]-beta-D-Man-(1->4)-beta-D-GlcNAc-(1->4)-alpha-D-GlcNAc-diphospho-di-trans,poly-cis-dolichol + a di-trans,poly-cis-dolichyl beta-D-glucosyl phosphate = an alpha-D-Glc-(1->3)-alpha-D-Man-(1->2)-alpha-D-Man-(1->2)-alpha-D-Man-(1->3)-[alpha-D-Man-(1->2)-alpha-D-Man-(1->3)-[alpha-D-Man-(1->2)-alpha-D-Man-(1->6)]-alpha-D-Man-(1->6)]-beta-D-Man-(1->4)-beta-D-GlcNAc-(1->4)-alpha-D-GlcNAc-diphospho-di-trans,poly-cis-dolichol + a di-trans,poly-cis-dolichyl phosphate + H(+) [RHEA:30635]
Member: glucosylceramide beta-1,4-galactosyltransferase (EC 2.4.1.274). Genes: PAL_GLEAN10024461 (L5K0J9), PAL_GLEAN10023129 (L5K2U9)
  a beta-D-glucosyl-(1<->1')-N-acylsphing-4-enine + UDP-alpha-D-galactose = a beta-D-Gal-(1->4)-beta-D-Glc-(1<->1)-Cer(d18:1(4E)) + UDP + H(+) [RHEA:31495]
Member: protein O-mannose beta-1,4-N-acetylglucosaminyltransferase (EC 2.4.1.312). Genes: PAL_GLEAN10007777 (L5KEL4)
  3-O-(alpha-D-mannosyl)-L-threonyl-[protein] + UDP-N-acetyl-alpha-D-glucosamine = 3-O-(N-acetyl-beta-D-glucosaminyl-(1->4)-alpha-D-mannosyl)-L-threonyl-[protein] + UDP + H(+) [RHEA:37663]
Member. Genes: PAL_GLEAN10011333 (L5KQ43), PAL_GLEAN10011334 (L5KQU3)
  3-O-[beta-D-Xyl-(1->4)-Rib-ol-P-Rib-ol-P-3-beta-D-GalNAc-(1->3)-beta-D-GlcNAc-(1->4)-(O-6-P-alpha-D-Man)]-Thr-[protein] + UDP-alpha-D-glucuronate = 3-O-[beta-D-GlcA-(1->3)-beta-D-Xyl-(1->4)-Rib-ol-P-Rib-ol-P-3-beta-D-GalNAc-(1->3)-beta-D-GlcNAc-(1->4)-(O-6-P-alpha-D-Man)]-Thr-[protein] + UDP + H(+) [RHEA:46860]
Member: polypeptide N-acetylgalactosaminyltransferase (EC 2.4.1.41). Genes: PAL_GLEAN10007519 (L5K0P0), PAL_GLEAN10025918 (L5K2C4), PAL_GLEAN10009938 (L5KE22), PAL_GLEAN10008010 (L5KP38), PAL_GLEAN10020304 (L5KTH5), PAL_GLEAN10018795 (L5L0N0), PAL_GLEAN10016006 (L5L126), PAL_GLEAN10016661 (L5L2A2), PAL_GLEAN10016662 (L5L2R5)
  L-threonyl-[protein] + UDP-N-acetyl-alpha-D-galactosamine = a 3-O-[N-acetyl-alpha-D-galactosaminyl]-L-threonyl-[protein] + UDP + H(+) [RHEA:52424]
  L-seryl-[protein] + UDP-N-acetyl-alpha-D-galactosamine = a 3-O-[N-acetyl-alpha-D-galactosaminyl]-L-seryl-[protein] + UDP + H(+) [RHEA:23956]
Member: ditrans,polycis-polyprenyl diphosphate synthase [(2E,6E)-farnesyl diphosphate specific] (EC 2.5.1.87). Genes: PAL_GLEAN10018653 (L5JP25)
  n isopentenyl diphosphate + (2E,6E)-farnesyl diphosphate = a di-trans,poly-cis-polyprenyl diphosphate + n diphosphate [RHEA:53008]
Member: dolichyl-phosphate-mannose--protein mannosyltransferase (EC 2.4.1.109). Genes: PAL_GLEAN10020685 (L5JQP5), PAL_GLEAN10012564 (L5K958)
  a di-trans,poly-cis-dolichyl beta-D-mannosyl phosphate + L-threonyl-[protein] = 3-O-(alpha-D-mannosyl)-L-threonyl-[protein] + a di-trans,poly-cis-dolichyl phosphate + H(+) [RHEA:53396]
  a di-trans,poly-cis-dolichyl beta-D-mannosyl phosphate + L-seryl-[protein] = 3-O-(alpha-D-mannosyl)-L-seryl-[protein] + a di-trans,poly-cis-dolichyl phosphate + H(+) [RHEA:17377]
Member: D-ribitol-5-phosphate cytidylyltransferase (EC 2.7.7.40). Genes: PAL_GLEAN10021791 (L5KML4)
  D-ribose 5-phosphate + CTP + H(+) = CDP-D-ribose + diphosphate [RHEA:53872]
  D-ribitol 5-phosphate + CTP + H(+) = CDP-L-ribitol + diphosphate [RHEA:12456]
  D-ribulose 5-phosphate + CTP + H(+) = CDP-D-ribulose + diphosphate [RHEA:53612]
Member. Genes: PAL_GLEAN10023686 (L5K3H1)
  3-O-(alpha-D-mannosyl)-L-threonyl-[protein] + UDP-N-acetyl-alpha-D-glucosamine = 3-O-(N-acetyl-beta-D-glucosaminyl-(1->2)-alpha-D-mannosyl)-L-threonyl-[protein] + UDP + H(+) [RHEA:54128]
Member. Genes: PAL_GLEAN10012715 (L5K7D8)
  an N-acetyl-alpha-neuraminyl-(2->3)-beta-D-galactosyl-(1->4)-N-acetyl-beta-D-glucosaminyl derivative + GDP-beta-L-fucose = an alpha-Neu5Ac-(2->3)-beta-D-Gal-(1->4)-[alpha-L-Fuc-(1->3)]-beta-D-GlcNAc derivative + GDP + H(+) [RHEA:56076]
Member: 4-galactosyl-N-acetylglucosaminide 3-alpha-L-fucosyltransferase (EC 2.4.1.152); 3-galactosyl-N-acetylglucosaminide 4-alpha-L-fucosyltransferase (EC 2.4.1.65). Genes: PAL_GLEAN10006102 (L5L7Q8)
  an N-acetyl-alpha-neuraminyl-(2->3)-beta-D-galactosyl-(1->4)-N-acetyl-beta-D-glucosaminyl derivative + GDP-beta-L-fucose = an alpha-Neu5Ac-(2->3)-beta-D-Gal-(1->4)-[alpha-L-Fuc-(1->3)]-beta-D-GlcNAc derivative + GDP + H(+) [RHEA:56076]
  a beta-D-galactosyl-(1->4)-N-acetyl-beta-D-glucosaminyl derivative + GDP-beta-L-fucose = a beta-D-galactosyl-(1->4)-[alpha-L-fucosyl-(1->3)]-N-acetyl-beta-D-glucosaminyl derivative + GDP + H(+) [RHEA:14257]
  an alpha-Neu5Ac-(2->3)-beta-D-Gal-(1->4)-beta-D-GlcNAc-(1->3)-beta-D-Gal-(1->4)-[alpha-L-Fuc-(1->3)]-beta-D-GlcNAc derivative + GDP-beta-L-fucose = an alpha-Neu5Ac-(2->3)-beta-D-Gal-(1->4)-[alpha-L-Fuc-(1->3)]-beta-D-GlcNAc-(1->3)-beta-D-Gal-(1->4)-[alpha-L-Fuc-(1->3)]-beta-D-GlcNAc derivative + GDP + H(+) [RHEA:52864]
  beta-D-galactosyl-(1->4)-N-acetyl-D-glucosamine + GDP-beta-L-fucose = beta-D-galactosyl-(1->4)-[alpha-L-fucosyl-(1->3)]-N-acetyl-D-glucosamine + GDP + H(+) [RHEA:62824]
  a beta-D-galactosyl-(1->3)-N-acetyl-beta-D-glucosaminyl derivative + GDP-beta-L-fucose = a beta-D-galactosyl-(1->3)-[alpha-L-fucosyl-(1->4)]-N-acetyl-beta-D-glucosaminyl derivative + GDP + H(+) [RHEA:23628]
  an alpha-Neu5Ac-(2->3)-beta-D-Gal-(1->3)-D-GlcNAc derivative + GDP-beta-L-fucose = an alpha-Neu5Ac-(2->3)-beta-D-Gal-(1->3)-[alpha-L-Fuc-(1->4)]-beta-D-GlcNAc derivative + GDP + H(+) [RHEA:62904]
Member: 4-galactosyl-N-acetylglucosaminide 3-alpha-L-fucosyltransferase (EC 2.4.1.152). Genes: PAL_GLEAN10025156 (L5JMU3)
  an N-acetyl-alpha-neuraminyl-(2->3)-beta-D-galactosyl-(1->4)-N-acetyl-beta-D-glucosaminyl derivative + GDP-beta-L-fucose = an alpha-Neu5Ac-(2->3)-beta-D-Gal-(1->4)-[alpha-L-Fuc-(1->3)]-beta-D-GlcNAc derivative + GDP + H(+) [RHEA:56076]
  a beta-D-galactosyl-(1->4)-N-acetyl-beta-D-glucosaminyl derivative + GDP-beta-L-fucose = a beta-D-galactosyl-(1->4)-[alpha-L-fucosyl-(1->3)]-N-acetyl-beta-D-glucosaminyl derivative + GDP + H(+) [RHEA:14257]
  an alpha-Neu5Ac-(2->3)-beta-D-Gal-(1->4)-beta-D-GlcNAc-(1->3)-beta-D-Gal-(1->4)-beta-D-GlcNAc derivative + GDP-beta-L-fucose = an alpha-Neu5Ac-(2->3)-beta-D-Gal-(1->4)-beta-D-GlcNAc-(1->3)-beta-D-Gal-(1->4)-[alpha-L-Fuc-(1->3)]-beta-D-GlcNAc derivative + GDP + H(+) [RHEA:68044]
  a neolactoside nLc4Cer + GDP-beta-L-fucose = a neolactoside III(3)-alpha-Fuc-nLc4Cer + GDP + H(+) [RHEA:48376]
  an alpha-L-Fuc-(1->2)-beta-D-Gal-(1->4)-beta-D-GlcNAc derivative + GDP-beta-L-fucose = an alpha-L-Fuc-(1->2)-beta-D-Gal-(1->4)-[alpha-L-Fuc-(1->3)]-beta-D-GlcNAc derivative + GDP + H(+) [RHEA:77191]
  beta-D-Gal-(1->4)-beta-D-GlcNAc-(1->3)-beta-D-Gal-(1->4)-D-Glc + GDP-beta-L-fucose = beta-D-Gal-(1->4)-[alpha-L-Fuc-(1->3)]-beta-D-GlcNAc-(1->3)-beta-D-Gal-(1->4)-D-Glc + GDP + H(+) [RHEA:77187]
  alpha-N-glycoloylneuraminosyl-(2->3)-beta-D-galactosyl-(1->4)-N-acetyl-beta-D-glucosaminyl-(1->3)-beta-D-galactosyl-(1->4)-N-acetyl-beta-D-glucosaminyl-(1->3)-beta-D-galactosyl-(1->4)-beta-D-glucosyl-(1<->1')-ceramide + GDP-beta-L-fucose = alpha-N-glycoloylneuraminosyl-(2->3)-beta-D-galactosyl-(1->4)-N-acetyl-beta-D-glucosaminyl-(1->3)-beta-D-galactosyl-(1->4)-[alpha-L-fucosyl-(1->3)]-N-acetyl-beta-D-glucosaminyl-(1->3)-beta-D-galactosyl-(1->4)-beta-D-glucosyl-(1<->1')-ceramide + GDP + H(+) [RHEA:48388]
  alpha-D-galactosyl-(1->3)-beta-D-galactosyl-(1->4)-N-acetyl-beta-D-glucosaminyl-(1->3)-beta-D-galactosyl-(1->4)-beta-D-glucosyl-(1<->1')-ceramide + GDP-beta-L-fucose = a neolactoside IV(3)-alpha-Gal,III(3)-alpha-Fuc-nLc4Cer + GDP + H(+) [RHEA:48380]
Member: 4-galactosyl-N-acetylglucosaminide 3-alpha-L-fucosyltransferase (EC 2.4.1.152). Genes: PAL_GLEAN10013793 (L5L0D0)
  an N-acetyl-alpha-neuraminyl-(2->3)-beta-D-galactosyl-(1->4)-N-acetyl-beta-D-glucosaminyl derivative + GDP-beta-L-fucose = an alpha-Neu5Ac-(2->3)-beta-D-Gal-(1->4)-[alpha-L-Fuc-(1->3)]-beta-D-GlcNAc derivative + GDP + H(+) [RHEA:56076]
  a beta-D-galactosyl-(1->4)-N-acetyl-beta-D-glucosaminyl derivative + GDP-beta-L-fucose = a beta-D-galactosyl-(1->4)-[alpha-L-fucosyl-(1->3)]-N-acetyl-beta-D-glucosaminyl derivative + GDP + H(+) [RHEA:14257]
  an alpha-Neu5Ac-(2->3)-beta-D-Gal-(1->4)-beta-D-GlcNAc-(1->3)-beta-D-Gal-(1->4)-beta-D-GlcNAc derivative + GDP-beta-L-fucose = an alpha-Neu5Ac-(2->3)-beta-D-Gal-(1->4)-beta-D-GlcNAc-(1->3)-beta-D-Gal-(1->4)-[alpha-L-Fuc-(1->3)]-beta-D-GlcNAc derivative + GDP + H(+) [RHEA:68044]
  an alpha-Neu5Ac-(2->3)-beta-D-Gal-(1->4)-beta-D-GlcNAc6S derivative + GDP-beta-L-fucose = an alpha-Neu5Ac-(2->3)-beta-D-Gal-(1->4)-[alpha-L-Fuc-(1->3)]-beta-D-GlcNAc6S derivative + GDP + H(+) [RHEA:62004]
Member. Genes: PAL_GLEAN10001113 (L5K812), PAL_GLEAN10020406 (L5KKI7)
  N(4)-(alpha-D-Man-(1->2)-alpha-D-Man-(1->2)-alpha-D-Man-(1->3)-[alpha-D-Man-(1->2)-alpha-D-Man-(1->3)-[alpha-D-Man-(1->2)-alpha-D-Man-(1->6)]-alpha-D-Man-(1->6)]-beta-D-Man-(1->4)-beta-D-GlcNAc-(1->4)-beta-D-GlcNAc)-L-asparaginyl-[protein] (N-glucan mannose isomer 9A1,2,3B1,2,3) + UDP-alpha-D-glucose = N(4)-(alpha-D-Glc-(1->3)-alpha-D-Man-(1->2)-alpha-D-Man-(1->2)-alpha-D-Man-(1->3)-[alpha-D-Man-(1->2)-alpha-D-Man-(1->3)-[alpha-D-Man-(1->2)-alpha-D-Man-(1->6)]-alpha-D-Man-(1->6)]-beta-D-Man-(1->4)-beta-D-GlcNAc-(1->4)-beta-D-GlcNAc)-L-asparaginyl-[protein] + UDP + H(+) [RHEA:61304]
Member: EGF-domain serine xylosyltransferase (EC 2.4.2.63); EGF-domain serine glucosyltransferase (EC 2.4.1.376). Genes: PAL_GLEAN10013744 (L5KU32)
  L-seryl-[EGF-like domain protein] + UDP-alpha-D-xylose = 3-O-(beta-D-xylosyl)-L-seryl-[EGF-like domain protein] + UDP + H(+) [RHEA:62016]
  L-seryl-[EGF-like domain protein] + UDP-alpha-D-glucose = 3-O-(beta-D-glucosyl)-L-seryl-[EGF-like domain protein] + UDP + H(+) [RHEA:58116]
Member: peptide-O-fucosyltransferase (EC 2.4.1.221). Genes: PAL_GLEAN10021592 (L5KAQ6), PAL_GLEAN10020493 (L5KCX0)
  L-seryl-[protein] + GDP-beta-L-fucose = 3-O-(alpha-L-fucosyl)-L-seryl-[protein] + GDP + H(+) [RHEA:63644]
  L-threonyl-[protein] + GDP-beta-L-fucose = 3-O-(alpha-L-fucosyl)-L-threonyl-[protein] + GDP + H(+) [RHEA:70491]
Member: peptide-O-fucosyltransferase (EC 2.4.1.221). Genes: PAL_GLEAN10024214 (L5JXM9)
  L-threonyl-[protein] + GDP-beta-L-fucose = 3-O-(alpha-L-fucosyl)-L-threonyl-[protein] + GDP + H(+) [RHEA:70491]
  L-seryl-[protein] + GDP-beta-L-fucose = 3-O-(alpha-L-fucosyl)-L-seryl-[protein] + GDP + H(+) [RHEA:63644]
Member: polyprenal reductase (EC 1.3.1.94); 3-oxo-5alpha-steroid 4-dehydrogenase (NADP(+)) (EC 1.3.1.22). Genes: PAL_GLEAN10016110 (L5JYT0)
  a di-trans,poly-cis-dolichal + NADP(+) = a di-trans,poly-cis-polyprenal + NADPH + H(+) [RHEA:80727]
  androst-4-ene-3,17-dione + NADPH + H(+) = 5alpha-androstan-3,17-dione + NADP(+) [RHEA:50816]
  a 3-oxo-5alpha-steroid + NADP(+) = a 3-oxo-Delta(4)-steroid + NADPH + H(+) [RHEA:54384]
  17beta-hydroxy-5alpha-androstan-3-one + NADP(+) = testosterone + NADPH + H(+) [RHEA:50820]
Other members. Genes: PAL_GLEAN10025540 (L5JM49), PAL_GLEAN10022445 (L5JT21), PAL_GLEAN10015204 (L5JT85), PAL_GLEAN10005421 (L5JTX7), PAL_GLEAN10022433 (L5JW77), PAL_GLEAN10025874 (L5JYT1), PAL_GLEAN10025880 (L5JYT6), PAL_GLEAN10008091 (L5K2T8), PAL_GLEAN10023111 (L5K4G4), PAL_GLEAN10022601 (L5K502), PAL_GLEAN10012473 (L5K777), PAL_GLEAN10021696 (L5KC10), PAL_GLEAN10001953 (L5KJ47), PAL_GLEAN10015708 (L5KK52), PAL_GLEAN10009120 (L5KK64), PAL_GLEAN10002571 (L5KL25), PAL_GLEAN10008704 (L5KSL7), PAL_GLEAN10013750 (L5KVV2), PAL_GLEAN10002854 (L5KW32), PAL_GLEAN10005730 (L5KXE3), PAL_GLEAN10007468 (L5L4R3)
